EMBL GEMs Lactobacillus fabifermentans DSM 21115: Starch metabolism
Organism: Lactobacillus fabifermentans DSM 21115
3 reactions and 2 genes.
The model file names no subsystems; reactions are grouped by the subsystem or pathway that their identifiers have in BiGG, VMH, KEGG or MetaCyc, so a group may be only a fragment of its pathway.

reaction | equation | compartment | EC | gene rule | PMID
AMYe: Starch hydrolysis by alpha-1,4-amylase and alpha-1,6 pullulanase | 499 H2O + Starch n=1200 repeat units (300 repeat units amylose, 900 repeat units amylopectin, corresponds to potatoe starch) => 100 D-Glucose + 100 Maltose + 300 Maltotriose | extracellular space | - | WP_024624931.1 and WP_082621228.1 | -
AMYLe: Amylose hydrolysis by alpha-1,4-amylase | 199 H2O + Amylose (n=300 repeat units, alpha-1,4-glc) => 100 D-Glucose + 100 Maltose | extracellular space | - | WP_024624931.1 | -
PULLe: Pullulane hydrolysis by alpha-1,6 pullulanase and ? | 399 H2O + Pullulan (n=1200 repeat units, alpha-1,4 and alph-1,6 bounds) => 400 Maltotriose | extracellular space | - | WP_082621228.1 | -